Organism: Pan troglodytes

Ligands in cell-cell communication lists:
1. CD200R1: listed by ConnectomeDB2025; inferred from the human pair; PMID 12960329

Receptor: CD200